Peptidoglycan biosynthesis in Chryseobacterium aquaticum

Class: Cell wall biogenesis. Proteins placed by automatic annotation (unreviewed entries).

Member: D-alanine--D-alanine ligase (EC 6.3.2.4). Genes: ddl (AR438_13640, A0A0Q3P539)
  2 D-alanine + ATP = D-alanyl-D-alanine + ADP + phosphate + H(+) [RHEA:11224]
Member: UDP-N-acetylmuramate dehydrogenase (EC 1.3.1.98). Genes: murB (AR438_04695, A0A0Q3HUN5)
  UDP-N-acetyl-alpha-D-muramate + NADP(+) = UDP-N-acetyl-3-O-(1-carboxyvinyl)-alpha-D-glucosamine + NADPH + H(+) [RHEA:12248]
Member: glutamate racemase (EC 5.1.1.3). Genes: murI (AR438_13615, A0A0Q3LNX1)
  L-glutamate = D-glutamate [RHEA:12813]
Member: UDP-N-acetylmuramoyl-L-alanine--D-glutamate ligase (EC 6.3.2.9). Genes: murD (AR438_01890, A0A0Q3PBH3)
  UDP-N-acetyl-alpha-D-muramoyl-L-alanine + D-glutamate + ATP = UDP-N-acetyl-alpha-D-muramoyl-L-alanyl-D-glutamate + ADP + phosphate + H(+) [RHEA:16429]
Member: UDP-N-acetylglucosamine 1-carboxyvinyltransferase (EC 2.5.1.7). Genes: murA (AR438_04650, A0A0Q3HUN0)
  phosphoenolpyruvate + UDP-N-acetyl-alpha-D-glucosamine = UDP-N-acetyl-3-O-(1-carboxyvinyl)-alpha-D-glucosamine + phosphate [RHEA:18681]
Member: UDP-N-acetylmuramate--L-alanine ligase (EC 6.3.2.8). Genes: AR438_01875 (A0A0Q3KB53)
  UDP-N-acetyl-alpha-D-muramate + L-alanine + ATP = UDP-N-acetyl-alpha-D-muramoyl-L-alanine + ADP + phosphate + H(+) [RHEA:23372]
Member: UDP-N-acetylmuramoyl-L-alanyl-D-glutamate--2,6-diaminopimelate ligase (EC 6.3.2.13). Genes: murE (AR438_01900, A0A0Q3HVX9)
  UDP-N-acetyl-alpha-D-muramoyl-L-alanyl-D-glutamate + meso-2,6-diaminopimelate + ATP = UDP-N-acetyl-alpha-D-muramoyl-L-alanyl-gamma-D-glutamyl-meso-2,6-diaminopimelate + ADP + phosphate + H(+) [RHEA:23676]
Member: peptidoglycan glycosyltransferase (EC 2.4.99.28). Genes: mtgA (AR438_10660, A0A0Q3SLC5)
  [GlcNAc-(1->4)-Mur2Ac(oyl-L-Ala-gamma-D-Glu-L-Lys-D-Ala-D-Ala)](n)-di-trans,octa-cis-undecaprenyl diphosphate + beta-D-GlcNAc-(1->4)-Mur2Ac(oyl-L-Ala-gamma-D-Glu-L-Lys-D-Ala-D-Ala)-di-trans,octa-cis-undecaprenyl diphosphate = [GlcNAc-(1->4)-Mur2Ac(oyl-L-Ala-gamma-D-Glu-L-Lys-D-Ala-D-Ala)](n+1)-di-trans,octa-cis-undecaprenyl diphosphate + di-trans,octa-cis-undecaprenyl diphosphate + H(+) [RHEA:23708]
Member: UDP-N-acetylmuramoyl-tripeptide--D-alanyl-D-alanine ligase (EC 6.3.2.10). Genes: murF (AR438_15890, A0A0Q3HPG6)
  D-alanyl-D-alanine + UDP-N-acetyl-alpha-D-muramoyl-L-alanyl-gamma-D-glutamyl-meso-2,6-diaminopimelate + ATP = UDP-N-acetyl-alpha-D-muramoyl-L-alanyl-gamma-D-glutamyl-meso-2,6-diaminopimeloyl-D-alanyl-D-alanine + ADP + phosphate + H(+) [RHEA:28374]
Member: phospho-N-acetylmuramoyl-pentapeptide-transferase (EC 2.7.8.13). Genes: mraY (AR438_01895, A0A0Q3HVT4)
  UDP-N-acetyl-alpha-D-muramoyl-L-alanyl-gamma-D-glutamyl-meso-2,6-diaminopimeloyl-D-alanyl-D-alanine + di-trans,octa-cis-undecaprenyl phosphate = di-trans,octa-cis-undecaprenyl diphospho-N-acetyl-alpha-D-muramoyl-L-alanyl-D-glutamyl-meso-2,6-diaminopimeloyl-D-alanyl-D-alanine + UMP [RHEA:28386]
Member: undecaprenyldiphospho-muramoylpentapeptide beta-N-acetylglucosaminyltransferase (EC 2.4.1.227). Genes: murG (AR438_01880, A0A0Q3KRM1)
  di-trans,octa-cis-undecaprenyl diphospho-N-acetyl-alpha-D-muramoyl-L-alanyl-D-glutamyl-meso-2,6-diaminopimeloyl-D-alanyl-D-alanine + UDP-N-acetyl-alpha-D-glucosamine = di-trans,octa-cis-undecaprenyl diphospho-[N-acetyl-alpha-D-glucosaminyl-(1->4)]-N-acetyl-alpha-D-muramoyl-L-alanyl-D-glutamyl-meso-2,6-diaminopimeloyl-D-alanyl-D-alanine + UDP + H(+) [RHEA:31227]
Other members. Genes: AR438_16010 (A0A0Q3K4Q8)
